A KEGG organism pathway
Organism: Chiloscyllium punctatum (brownbanded bambooshark) (Eukaryotes > Animals > other Vertebrates > Cartilaginous fishes) (part 2 of 3)
Genes are placed on KEGG's reference pathway by orthology. The organism may not use every step.

## Genes
- 140474631: small subunit 18S ribosomal RNA [K01979]
- 140474632: small subunit 18S ribosomal RNA [K01979]
- 140474639: small subunit 18S ribosomal RNA [K01979]
- 140474645: small subunit 18S ribosomal RNA [K01979]
- 140474647: small subunit 18S ribosomal RNA [K01979]
- 140474652: small subunit 18S ribosomal RNA [K01979]
- 140474653: small subunit 18S ribosomal RNA [K01979]
- 140474658: small subunit 18S ribosomal RNA [K01979]
- 140474659: small subunit 18S ribosomal RNA [K01979]
- 140474664: small subunit 18S ribosomal RNA [K01979]
- 140474665: small subunit 18S ribosomal RNA [K01979]
- 140474671: small subunit 18S ribosomal RNA [K01979]
- 140474672: small subunit 18S ribosomal RNA [K01979]
- 140474677: small subunit 18S ribosomal RNA [K01979]
- 140474678: small subunit 18S ribosomal RNA [K01979]
- 140474684: small subunit 18S ribosomal RNA [K01979]
- 140474685: small subunit 18S ribosomal RNA [K01979]
- 140474688: small subunit 18S ribosomal RNA [K01979]
- 140474689: small subunit 18S ribosomal RNA [K01979]
- 140474694: small subunit 18S ribosomal RNA [K01979]
- 140474701: small subunit 18S ribosomal RNA [K01979]
- 140474702: small subunit 18S ribosomal RNA [K01979]
- 140474708: small subunit 18S ribosomal RNA [K01979]
- 140474709: small subunit 18S ribosomal RNA [K01979]
- 140474714: small subunit 18S ribosomal RNA [K01979]
- 140474715: small subunit 18S ribosomal RNA [K01979]
- 140474720: small subunit 18S ribosomal RNA [K01979]
- 140474721: small subunit 18S ribosomal RNA [K01979]
- 140474725: small subunit 18S ribosomal RNA [K01979]
- 140474726: small subunit 18S ribosomal RNA [K01979]
- 140474731: small subunit 18S ribosomal RNA [K01979]
- 140474735: small subunit 18S ribosomal RNA [K01979]
- 140474741: small subunit 18S ribosomal RNA [K01979]
- 140474745: small subunit 18S ribosomal RNA [K01979]
- 140474749: small subunit 18S ribosomal RNA [K01979]
- 140474751: small subunit 18S ribosomal RNA [K01979]
- 140474756: small subunit 18S ribosomal RNA [K01979]
- 140474757: small subunit 18S ribosomal RNA [K01979]
- 140474760: small subunit 18S ribosomal RNA [K01979]
- 140474764: small subunit 18S ribosomal RNA [K01979]
- 140474765: small subunit 18S ribosomal RNA [K01979]
- 140474770: small subunit 18S ribosomal RNA [K01979]
- 140474777: small subunit 18S ribosomal RNA [K01979]
- 140474778: small subunit 18S ribosomal RNA [K01979]
- 140474784: small subunit 18S ribosomal RNA [K01979]
- 140474785: small subunit 18S ribosomal RNA [K01979]
- 140474789: small subunit 18S ribosomal RNA [K01979]
- 140474790: small subunit 18S ribosomal RNA [K01979]
- 140474795: small subunit 18S ribosomal RNA [K01979]
- 140474796: small subunit 18S ribosomal RNA [K01979]
- 140474800: small subunit 18S ribosomal RNA [K01979]
- 140474801: small subunit 18S ribosomal RNA [K01979]
- 140474806: small subunit 18S ribosomal RNA [K01979]
- 140474807: small subunit 18S ribosomal RNA [K01979]
- 140474813: small subunit 18S ribosomal RNA [K01979]
- 140474815: small subunit 18S ribosomal RNA [K01979]
- 140474821: small subunit 18S ribosomal RNA [K01979]
- 140474829: small subunit 18S ribosomal RNA [K01979]
- 140474830: small subunit 18S ribosomal RNA [K01979]
- 140474835: small subunit 18S ribosomal RNA [K01979]
- 140474837: small subunit 18S ribosomal RNA [K01979]
- 140474840: small subunit 18S ribosomal RNA [K01979]
- 140474850: small subunit 18S ribosomal RNA [K01979]
- 140474851: small subunit 18S ribosomal RNA [K01979]
- 140474858: small subunit 18S ribosomal RNA [K01979]
- 140474859: small subunit 18S ribosomal RNA [K01979]
- 140474862: small subunit 18S ribosomal RNA [K01979]
- 140474863: small subunit 18S ribosomal RNA [K01979]
- 140474868: small subunit 18S ribosomal RNA [K01979]
- 140474869: small subunit 18S ribosomal RNA [K01979]
- 140474872: small subunit 18S ribosomal RNA [K01979]
- 140474877: small subunit 18S ribosomal RNA [K01979]
- 140474882: small subunit 18S ribosomal RNA [K01979]
- 140474886: small subunit 18S ribosomal RNA [K01979]
- 140474892: small subunit 18S ribosomal RNA [K01979]
- 140474895: small subunit 18S ribosomal RNA [K01979]
- 140474901: small subunit 18S ribosomal RNA [K01979]
- 140474907: small subunit 18S ribosomal RNA [K01979]
- 140474912: small subunit 18S ribosomal RNA [K01979]
- 140474913: small subunit 18S ribosomal RNA [K01979]
- 140474916: small subunit 18S ribosomal RNA [K01979]
- 140474917: small subunit 18S ribosomal RNA [K01979]
- 140474920: small subunit 18S ribosomal RNA [K01979]
- 140474924: small subunit 18S ribosomal RNA [K01979]
- 140474925: small subunit 18S ribosomal RNA [K01979]
- 140474928: small subunit 18S ribosomal RNA [K01979]
- 140474929: small subunit 18S ribosomal RNA [K01979]
- 140474933: small subunit 18S ribosomal RNA [K01979]
- 140474936: small subunit 18S ribosomal RNA [K01979]
- 140474943: small subunit 18S ribosomal RNA [K01979]
- 140474944: small subunit 18S ribosomal RNA [K01979]
- 140474947: small subunit 18S ribosomal RNA [K01979]
- 140474948: small subunit 18S ribosomal RNA [K01979]
- 140474951: small subunit 18S ribosomal RNA [K01979]
- 140474957: small subunit 18S ribosomal RNA [K01979]
- 140474963: small subunit 18S ribosomal RNA [K01979]
- 140474965: small subunit 18S ribosomal RNA [K01979]
- 140474968: small subunit 18S ribosomal RNA [K01979]
- 140474971: small subunit 18S ribosomal RNA [K01979]
- 140474972: small subunit 18S ribosomal RNA [K01979]
- 140474977: small subunit 18S ribosomal RNA [K01979]
- 140474980: small subunit 18S ribosomal RNA [K01979]
- 140474986: small subunit 18S ribosomal RNA [K01979]
- 140474987: small subunit 18S ribosomal RNA [K01979]
- 140474991: small subunit 18S ribosomal RNA [K01979]
- 140474992: small subunit 18S ribosomal RNA [K01979]
- 140474995: small subunit 18S ribosomal RNA [K01979]
- 140474997: small subunit 18S ribosomal RNA [K01979]
- 140475000: small subunit 18S ribosomal RNA [K01979]
- 140475003: small subunit 18S ribosomal RNA [K01979]
- 140475004: small subunit 18S ribosomal RNA [K01979]
- 140475009: small subunit 18S ribosomal RNA [K01979]
- 140475015: small subunit 18S ribosomal RNA [K01979]
- 140475017: small subunit 18S ribosomal RNA [K01979]
- 140475020: small subunit 18S ribosomal RNA [K01979]
- 140475024: small subunit 18S ribosomal RNA [K01979]
- 140475028: small subunit 18S ribosomal RNA [K01979]
- 140475032: small subunit 18S ribosomal RNA [K01979]
- 140475035: small subunit 18S ribosomal RNA [K01979]
- 140475036: small subunit 18S ribosomal RNA [K01979]
- 140475041: small subunit 18S ribosomal RNA [K01979]
- 140475042: small subunit 18S ribosomal RNA [K01979]
- 140475046: small subunit 18S ribosomal RNA [K01979]
- 140475054: small subunit 18S ribosomal RNA [K01979]
- 140475058: small subunit 18S ribosomal RNA [K01979]
- 140475064: small subunit 18S ribosomal RNA [K01979]
- 140475068: small subunit 18S ribosomal RNA [K01979]
- 140475072: small subunit 18S ribosomal RNA [K01979]
- 140475079: small subunit 18S ribosomal RNA [K01979]
- 140475082: small subunit 18S ribosomal RNA [K01979]
- 140475085: small subunit 18S ribosomal RNA [K01979]
- 140475089: small subunit 18S ribosomal RNA [K01979]
- 140475101: small subunit 18S ribosomal RNA [K01979]
- 140475104: small subunit 18S ribosomal RNA [K01979]
- 140475108: small subunit 18S ribosomal RNA [K01979]
- 140475109: small subunit 18S ribosomal RNA [K01979]
- 140475113: small subunit 18S ribosomal RNA [K01979]
- 140475119: small subunit 18S ribosomal RNA [K01979]
- 140475123: small subunit 18S ribosomal RNA [K01979]
- 140475127: small subunit 18S ribosomal RNA [K01979]
- 140475128: small subunit 18S ribosomal RNA [K01979]
- 140475133: small subunit 18S ribosomal RNA [K01979]
- 140475137: small subunit 18S ribosomal RNA [K01979]
- 140475143: small subunit 18S ribosomal RNA [K01979]
- 140475149: small subunit 18S ribosomal RNA [K01979]
- 140475151: small subunit 18S ribosomal RNA [K01979]
- 140475157: small subunit 18S ribosomal RNA [K01979]
- 140475162: small subunit 18S ribosomal RNA [K01979]
- 140475166: small subunit 18S ribosomal RNA [K01979]
- 140475167: small subunit 18S ribosomal RNA [K01979]
- 140475170: small subunit 18S ribosomal RNA [K01979]
- 140475174: small subunit 18S ribosomal RNA [K01979]
- 140475178: small subunit 18S ribosomal RNA [K01979]
- 140475183: small subunit 18S ribosomal RNA [K01979]
- 140475184: small subunit 18S ribosomal RNA [K01979]
- 140475188: small subunit 18S ribosomal RNA [K01979]
- 140475189: small subunit 18S ribosomal RNA [K01979]
- 140475194: small subunit 18S ribosomal RNA [K01979]
- 140475198: small subunit 18S ribosomal RNA [K01979]
- 140475199: small subunit 18S ribosomal RNA [K01979]
- 140475203: small subunit 18S ribosomal RNA [K01979]
- 140475204: small subunit 18S ribosomal RNA [K01979]
- 140475207: small subunit 18S ribosomal RNA [K01979]
- 140475216: small subunit 18S ribosomal RNA [K01979]
- 140475219: small subunit 18S ribosomal RNA [K01979]
- 140475224: small subunit 18S ribosomal RNA [K01979]
- 140475227: small subunit 18S ribosomal RNA [K01979]
- 140475231: small subunit 18S ribosomal RNA [K01979]
- 140475235: small subunit 18S ribosomal RNA [K01979]
- 140475236: small subunit 18S ribosomal RNA [K01979]
- 140475239: small subunit 18S ribosomal RNA [K01979]
- 140475243: small subunit 18S ribosomal RNA [K01979]
- 140475246: small subunit 18S ribosomal RNA [K01979]
- 140475249: small subunit 18S ribosomal RNA [K01979]
- 140475254: small subunit 18S ribosomal RNA [K01979]
- 140475257: small subunit 18S ribosomal RNA [K01979]
- 140475260: small subunit 18S ribosomal RNA [K01979]
- 140475264: small subunit 18S ribosomal RNA [K01979]
- 140475268: small subunit 18S ribosomal RNA [K01979]
- 140475271: small subunit 18S ribosomal RNA [K01979]
- 140475275: small subunit 18S ribosomal RNA [K01979]
- 140475279: small subunit 18S ribosomal RNA [K01979]
- 140475282: small subunit 18S ribosomal RNA [K01979]
- 140475287: small subunit 18S ribosomal RNA [K01979]
- 140475304: small subunit 18S ribosomal RNA [K01979]
- 140475309: small subunit 18S ribosomal RNA [K01979]
- 140475310: small subunit 18S ribosomal RNA [K01979]
- 140475313: small subunit 18S ribosomal RNA [K01979]
- 140475317: small subunit 18S ribosomal RNA [K01979]
- 140475320: small subunit 18S ribosomal RNA [K01979]
- 140475323: small subunit 18S ribosomal RNA [K01979]
- 140475326: small subunit 18S ribosomal RNA [K01979]
- 140475330: small subunit 18S ribosomal RNA [K01979]
- 140475333: small subunit 18S ribosomal RNA [K01979]
- 140475339: small subunit 18S ribosomal RNA [K01979]
- 140475340: small subunit 18S ribosomal RNA [K01979]
- 140475344: small subunit 18S ribosomal RNA [K01979]
- 140475347: small subunit 18S ribosomal RNA [K01979]
- 140475349: small subunit 18S ribosomal RNA [K01979]
- 140475353: small subunit 18S ribosomal RNA [K01979]
- 140475358: small subunit 18S ribosomal RNA [K01979]
- 140475361: small subunit 18S ribosomal RNA [K01979]
- 140475368: small subunit 18S ribosomal RNA [K01979]
- 140475373: small subunit 18S ribosomal RNA [K01979]
- 140475377: small subunit 18S ribosomal RNA [K01979]
- 140475380: small subunit 18S ribosomal RNA [K01979]
- 140475383: small subunit 18S ribosomal RNA [K01979]
- 140475387: small subunit 18S ribosomal RNA [K01979]
- 140475390: small subunit 18S ribosomal RNA [K01979]
- 140475397: small subunit 18S ribosomal RNA [K01979]
- 140475401: small subunit 18S ribosomal RNA [K01979]
- 140475406: small subunit 18S ribosomal RNA [K01979]
- 140475409: small subunit 18S ribosomal RNA [K01979]
- 140475411: small subunit 18S ribosomal RNA [K01979]
- 140475415: small subunit 18S ribosomal RNA [K01979]
- 140475419: small subunit 18S ribosomal RNA [K01979]
- 140475422: small subunit 18S ribosomal RNA [K01979]
- 140475426: small subunit 18S ribosomal RNA [K01979]
- 140475430: small subunit 18S ribosomal RNA [K01979]
- 140475434: small subunit 18S ribosomal RNA [K01979]
- 140475439: small subunit 18S ribosomal RNA [K01979]
- 140475442: small subunit 18S ribosomal RNA [K01979]
- 140475443: small subunit 18S ribosomal RNA [K01979]
- 140475448: small subunit 18S ribosomal RNA [K01979]
- 140475451: small subunit 18S ribosomal RNA [K01979]
- 140475454: small subunit 18S ribosomal RNA [K01979]
- 140475460: small subunit 18S ribosomal RNA [K01979]
- 140475463: small subunit 18S ribosomal RNA [K01979]
- 140475466: small subunit 18S ribosomal RNA [K01979]
- 140475470: small subunit 18S ribosomal RNA [K01979]
- 140475478: small subunit 18S ribosomal RNA [K01979]
- 140475482: small subunit 18S ribosomal RNA [K01979]
- 140475485: small subunit 18S ribosomal RNA [K01979]
- 140475489: small subunit 18S ribosomal RNA [K01979]
- 140475494: small subunit 18S ribosomal RNA [K01979]
- 140475497: small subunit 18S ribosomal RNA [K01979]
- 140475501: small subunit 18S ribosomal RNA [K01979]
- 140475505: small subunit 18S ribosomal RNA [K01979]
- 140475508: small subunit 18S ribosomal RNA [K01979]
- 140475512: small subunit 18S ribosomal RNA [K01979]
- 140475516: small subunit 18S ribosomal RNA [K01979]
- 140475522: small subunit 18S ribosomal RNA [K01979]
- 140475526: small subunit 18S ribosomal RNA [K01979]
- 140475531: small subunit 18S ribosomal RNA [K01979]
- 140475540: small subunit 18S ribosomal RNA [K01979]
- 140475543: small subunit 18S ribosomal RNA [K01979]
- 140475546: small subunit 18S ribosomal RNA [K01979]
- 140475550: small subunit 18S ribosomal RNA [K01979]
- 140475553: small subunit 18S ribosomal RNA [K01979]
- 140475556: small subunit 18S ribosomal RNA [K01979]
- 140475564: small subunit 18S ribosomal RNA [K01979]
- 140475571: small subunit 18S ribosomal RNA [K01979]
- 140475575: small subunit 18S ribosomal RNA [K01979]
- 140475578: small subunit 18S ribosomal RNA [K01979]
- 140475582: small subunit 18S ribosomal RNA [K01979]
- 140475584: small subunit 18S ribosomal RNA [K01979]
- 140475586: small subunit 18S ribosomal RNA [K01979]
- 140475589: small subunit 18S ribosomal RNA [K01979]
- 140475594: small subunit 18S ribosomal RNA [K01979]
- 140475598: small subunit 18S ribosomal RNA [K01979]
- 140475602: small subunit 18S ribosomal RNA [K01979]
- 140475608: small subunit 18S ribosomal RNA [K01979]
- 140475612: small subunit 18S ribosomal RNA [K01979]
- 140475617: small subunit 18S ribosomal RNA [K01979]
- 140475622: small subunit 18S ribosomal RNA [K01979]
- 140475634: small subunit 18S ribosomal RNA [K01979]
- 140475640: small subunit 18S ribosomal RNA [K01979]
- 140475650: small subunit 18S ribosomal RNA [K01979]
- 140475659: small subunit 18S ribosomal RNA [K01979]
- 140475680: small subunit 18S ribosomal RNA [K01979]
- 140480964: small subunit 18S ribosomal RNA [K01979]
- 140483440: small subunit 18S ribosomal RNA [K01979]
- 140487275: small subunit 18S ribosomal RNA [K01979]
- 140463757: large subunit 28S/25S ribosomal RNA [K01982]
- 140463758: large subunit 28S/25S ribosomal RNA [K01982]
- 140471996: large subunit 28S/25S ribosomal RNA [K01982]
- 140471997: large subunit 28S/25S ribosomal RNA [K01982]
- 140471999: large subunit 28S/25S ribosomal RNA [K01982]
- 140472000: large subunit 28S/25S ribosomal RNA [K01982]
- 140472002: large subunit 28S/25S ribosomal RNA [K01982]
- 140472003: large subunit 28S/25S ribosomal RNA [K01982]
- 140472004: large subunit 28S/25S ribosomal RNA [K01982]
- 140472005: large subunit 28S/25S ribosomal RNA [K01982]
- 140472006: large subunit 28S/25S ribosomal RNA [K01982]
- 140472007: large subunit 28S/25S ribosomal RNA [K01982]
- 140472009: large subunit 28S/25S ribosomal RNA [K01982]
- 140472085: large subunit 28S/25S ribosomal RNA [K01982]
- 140472086: large subunit 28S/25S ribosomal RNA [K01982]
- 140472087: large subunit 28S/25S ribosomal RNA [K01982]
- 140472088: large subunit 28S/25S ribosomal RNA [K01982]
- 140472089: large subunit 28S/25S ribosomal RNA [K01982]
- 140472090: large subunit 28S/25S ribosomal RNA [K01982]
- 140472091: large subunit 28S/25S ribosomal RNA [K01982]
- 140472092: large subunit 28S/25S ribosomal RNA [K01982]
- 140472137: large subunit 28S/25S ribosomal RNA [K01982]
- 140472138: large subunit 28S/25S ribosomal RNA [K01982]
- 140472139: large subunit 28S/25S ribosomal RNA [K01982]
- 140472140: large subunit 28S/25S ribosomal RNA [K01982]
- 140472175: large subunit 28S/25S ribosomal RNA [K01982]
- 140472178: large subunit 28S/25S ribosomal RNA [K01982]
- 140472179: large subunit 28S/25S ribosomal RNA [K01982]
- 140472180: large subunit 28S/25S ribosomal RNA [K01982]
- 140472242: large subunit 28S/25S ribosomal RNA [K01982]
- 140472243: large subunit 28S/25S ribosomal RNA [K01982]
- 140472286: large subunit 28S/25S ribosomal RNA [K01982]
- 140472287: large subunit 28S/25S ribosomal RNA [K01982]
- 140472289: large subunit 28S/25S ribosomal RNA [K01982]
- 140472291: large subunit 28S/25S ribosomal RNA [K01982]
- 140472292: large subunit 28S/25S ribosomal RNA [K01982]
- 140472293: large subunit 28S/25S ribosomal RNA [K01982]
- 140472294: large subunit 28S/25S ribosomal RNA [K01982]
- 140472295: large subunit 28S/25S ribosomal RNA [K01982]
- 140472329: large subunit 28S/25S ribosomal RNA [K01982]
- 140472331: large subunit 28S/25S ribosomal RNA [K01982]
- 140472332: large subunit 28S/25S ribosomal RNA [K01982]
- 140472334: large subunit 28S/25S ribosomal RNA [K01982]
- 140472335: large subunit 28S/25S ribosomal RNA [K01982]
- 140472336: large subunit 28S/25S ribosomal RNA [K01982]
- 140472337: large subunit 28S/25S ribosomal RNA [K01982]
- 140472340: large subunit 28S/25S ribosomal RNA [K01982]
- 140472368: large subunit 28S/25S ribosomal RNA [K01982]
- 140472369: large subunit 28S/25S ribosomal RNA [K01982]
- 140472371: large subunit 28S/25S ribosomal RNA [K01982]
- 140472416: large subunit 28S/25S ribosomal RNA [K01982]
- 140472417: large subunit 28S/25S ribosomal RNA [K01982]
- 140472418: large subunit 28S/25S ribosomal RNA [K01982]
- 140472419: large subunit 28S/25S ribosomal RNA [K01982]
- 140472421: large subunit 28S/25S ribosomal RNA [K01982]
- 140472423: large subunit 28S/25S ribosomal RNA [K01982]
- 140472424: large subunit 28S/25S ribosomal RNA [K01982]
- 140472425: large subunit 28S/25S ribosomal RNA [K01982]
- 140472426: large subunit 28S/25S ribosomal RNA [K01982]
- 140472473: large subunit 28S/25S ribosomal RNA [K01982]
- 140472474: large subunit 28S/25S ribosomal RNA [K01982]
- 140472475: large subunit 28S/25S ribosomal RNA [K01982]
- 140472476: large subunit 28S/25S ribosomal RNA [K01982]
- 140472477: large subunit 28S/25S ribosomal RNA [K01982]
- 140472478: large subunit 28S/25S ribosomal RNA [K01982]
- 140472480: large subunit 28S/25S ribosomal RNA [K01982]
- 140472506: large subunit 28S/25S ribosomal RNA [K01982]
- 140472507: large subunit 28S/25S ribosomal RNA [K01982]
- 140472508: large subunit 28S/25S ribosomal RNA [K01982]
- 140472509: large subunit 28S/25S ribosomal RNA [K01982]
- 140472511: large subunit 28S/25S ribosomal RNA [K01982]
- 140472512: large subunit 28S/25S ribosomal RNA [K01982]
- 140472513: large subunit 28S/25S ribosomal RNA [K01982]
- 140472523: large subunit 28S/25S ribosomal RNA [K01982]
- 140472543: large subunit 28S/25S ribosomal RNA [K01982]
- 140472545: large subunit 28S/25S ribosomal RNA [K01982]
- 140472546: large subunit 28S/25S ribosomal RNA [K01982]
- 140472548: large subunit 28S/25S ribosomal RNA [K01982]
- 140472549: large subunit 28S/25S ribosomal RNA [K01982]
- 140472550: large subunit 28S/25S ribosomal RNA [K01982]
- 140472578: large subunit 28S/25S ribosomal RNA [K01982]
- 140472579: large subunit 28S/25S ribosomal RNA [K01982]
- 140472580: large subunit 28S/25S ribosomal RNA [K01982]
- 140472581: large subunit 28S/25S ribosomal RNA [K01982]
- 140472582: large subunit 28S/25S ribosomal RNA [K01982]
- 140472583: large subunit 28S/25S ribosomal RNA [K01982]
- 140472584: large subunit 28S/25S ribosomal RNA [K01982]
- 140472606: large subunit 28S/25S ribosomal RNA [K01982]
- 140472609: large subunit 28S/25S ribosomal RNA [K01982]
- 140472610: large subunit 28S/25S ribosomal RNA [K01982]
- 140472611: large subunit 28S/25S ribosomal RNA [K01982]
- 140472612: large subunit 28S/25S ribosomal RNA [K01982]
- 140472632: large subunit 28S/25S ribosomal RNA [K01982]
- 140472633: large subunit 28S/25S ribosomal RNA [K01982]
- 140472634: large subunit 28S/25S ribosomal RNA [K01982]
- 140472635: large subunit 28S/25S ribosomal RNA [K01982]
- 140472636: large subunit 28S/25S ribosomal RNA [K01982]
- 140472637: large subunit 28S/25S ribosomal RNA [K01982]
- 140472661: large subunit 28S/25S ribosomal RNA [K01982]
- 140472663: large subunit 28S/25S ribosomal RNA [K01982]
- 140472664: large subunit 28S/25S ribosomal RNA [K01982]
- 140472665: large subunit 28S/25S ribosomal RNA [K01982]
- 140472666: large subunit 28S/25S ribosomal RNA [K01982]
- 140472667: large subunit 28S/25S ribosomal RNA [K01982]
- 140472739: large subunit 28S/25S ribosomal RNA [K01982]
- 140472758: large subunit 28S/25S ribosomal RNA [K01982]
- 140472759: large subunit 28S/25S ribosomal RNA [K01982]
- 140472761: large subunit 28S/25S ribosomal RNA [K01982]
- 140472762: large subunit 28S/25S ribosomal RNA [K01982]
- 140472764: large subunit 28S/25S ribosomal RNA [K01982]
- 140472784: large subunit 28S/25S ribosomal RNA [K01982]
- 140472785: large subunit 28S/25S ribosomal RNA [K01982]
- 140472788: large subunit 28S/25S ribosomal RNA [K01982]
- 140472803: large subunit 28S/25S ribosomal RNA [K01982]
- 140472804: large subunit 28S/25S ribosomal RNA [K01982]
- 140472805: large subunit 28S/25S ribosomal RNA [K01982]
- 140472819: large subunit 28S/25S ribosomal RNA [K01982]
- 140472820: large subunit 28S/25S ribosomal RNA [K01982]
- 140472821: large subunit 28S/25S ribosomal RNA [K01982]
- 140472822: large subunit 28S/25S ribosomal RNA [K01982]
- 140472910: large subunit 28S/25S ribosomal RNA [K01982]
- 140472911: large subunit 28S/25S ribosomal RNA [K01982]
- 140472912: large subunit 28S/25S ribosomal RNA [K01982]
- 140472913: large subunit 28S/25S ribosomal RNA [K01982]
- 140472941: large subunit 28S/25S ribosomal RNA [K01982]
- 140472942: large subunit 28S/25S ribosomal RNA [K01982]
- 140472961: large subunit 28S/25S ribosomal RNA [K01982]
- 140472962: large subunit 28S/25S ribosomal RNA [K01982]
- 140472963: large subunit 28S/25S ribosomal RNA [K01982]
- 140472972: large subunit 28S/25S ribosomal RNA [K01982]
- 140472976: large subunit 28S/25S ribosomal RNA [K01982]
- 140472993: large subunit 28S/25S ribosomal RNA [K01982]
- 140472994: large subunit 28S/25S ribosomal RNA [K01982]
- 140472996: large subunit 28S/25S ribosomal RNA [K01982]
- 140472997: large subunit 28S/25S ribosomal RNA [K01982]
- 140472999: large subunit 28S/25S ribosomal RNA [K01982]
- 140473000: large subunit 28S/25S ribosomal RNA [K01982]
- 140473018: large subunit 28S/25S ribosomal RNA [K01982]
- 140473033: large subunit 28S/25S ribosomal RNA [K01982]
- 140473034: large subunit 28S/25S ribosomal RNA [K01982]
- 140473047: large subunit 28S/25S ribosomal RNA [K01982]
- 140473048: large subunit 28S/25S ribosomal RNA [K01982]
- 140473049: large subunit 28S/25S ribosomal RNA [K01982]
- 140473063: large subunit 28S/25S ribosomal RNA [K01982]
- 140473064: large subunit 28S/25S ribosomal RNA [K01982]
- 140473065: large subunit 28S/25S ribosomal RNA [K01982]
- 140473066: large subunit 28S/25S ribosomal RNA [K01982]
- 140473083: large subunit 28S/25S ribosomal RNA [K01982]
- 140473084: large subunit 28S/25S ribosomal RNA [K01982]
- 140473085: large subunit 28S/25S ribosomal RNA [K01982]
- 140473086: large subunit 28S/25S ribosomal RNA [K01982]
- 140473098: large subunit 28S/25S ribosomal RNA [K01982]
- 140473099: large subunit 28S/25S ribosomal RNA [K01982]
- 140473133: large subunit 28S/25S ribosomal RNA [K01982]
- 140473135: large subunit 28S/25S ribosomal RNA [K01982]
- 140473151: large subunit 28S/25S ribosomal RNA [K01982]
- 140473152: large subunit 28S/25S ribosomal RNA [K01982]
- 140473153: large subunit 28S/25S ribosomal RNA [K01982]
- 140473154: large subunit 28S/25S ribosomal RNA [K01982]
- 140473166: large subunit 28S/25S ribosomal RNA [K01982]
- 140473168: large subunit 28S/25S ribosomal RNA [K01982]
- 140473184: large subunit 28S/25S ribosomal RNA [K01982]
- 140473185: large subunit 28S/25S ribosomal RNA [K01982]
- 140473186: large subunit 28S/25S ribosomal RNA [K01982]
- 140473215: large subunit 28S/25S ribosomal RNA [K01982]
- 140473216: large subunit 28S/25S ribosomal RNA [K01982]
- 140473217: large subunit 28S/25S ribosomal RNA [K01982]
- 140473233: large subunit 28S/25S ribosomal RNA [K01982]
- 140473234: large subunit 28S/25S ribosomal RNA [K01982]
- 140473235: large subunit 28S/25S ribosomal RNA [K01982]
- 140473236: large subunit 28S/25S ribosomal RNA [K01982]
- 140473247: large subunit 28S/25S ribosomal RNA [K01982]
- 140473248: large subunit 28S/25S ribosomal RNA [K01982]
- 140473250: large subunit 28S/25S ribosomal RNA [K01982]
- 140473259: large subunit 28S/25S ribosomal RNA [K01982]
- 140473261: large subunit 28S/25S ribosomal RNA [K01982]
- 140473262: large subunit 28S/25S ribosomal RNA [K01982]
- 140473278: large subunit 28S/25S ribosomal RNA [K01982]
- 140473280: large subunit 28S/25S ribosomal RNA [K01982]
- 140473281: large subunit 28S/25S ribosomal RNA [K01982]
- 140473282: large subunit 28S/25S ribosomal RNA [K01982]
- 140473289: large subunit 28S/25S ribosomal RNA [K01982]
- 140473291: large subunit 28S/25S ribosomal RNA [K01982]
- 140473300: large subunit 28S/25S ribosomal RNA [K01982]
- 140473302: large subunit 28S/25S ribosomal RNA [K01982]
- 140473314: large subunit 28S/25S ribosomal RNA [K01982]
- 140473315: large subunit 28S/25S ribosomal RNA [K01982]
- 140473316: large subunit 28S/25S ribosomal RNA [K01982]
- 140473317: large subunit 28S/25S ribosomal RNA [K01982]
- 140473326: large subunit 28S/25S ribosomal RNA [K01982]
- 140473327: large subunit 28S/25S ribosomal RNA [K01982]
- 140473336: large subunit 28S/25S ribosomal RNA [K01982]
- 140473337: large subunit 28S/25S ribosomal RNA [K01982]
- 140473338: large subunit 28S/25S ribosomal RNA [K01982]
- 140473347: large subunit 28S/25S ribosomal RNA [K01982]
- 140473348: large subunit 28S/25S ribosomal RNA [K01982]
- 140473355: large subunit 28S/25S ribosomal RNA [K01982]
- 140473357: large subunit 28S/25S ribosomal RNA [K01982]
- 140473358: large subunit 28S/25S ribosomal RNA [K01982]
- 140473366: large subunit 28S/25S ribosomal RNA [K01982]
- 140473379: large subunit 28S/25S ribosomal RNA [K01982]
- 140473380: large subunit 28S/25S ribosomal RNA [K01982]
- 140473381: large subunit 28S/25S ribosomal RNA [K01982]
- 140473431: large subunit 28S/25S ribosomal RNA [K01982]
- 140473432: large subunit 28S/25S ribosomal RNA [K01982]
- 140473433: large subunit 28S/25S ribosomal RNA [K01982]
- 140473444: large subunit 28S/25S ribosomal RNA [K01982]
- 140473445: large subunit 28S/25S ribosomal RNA [K01982]
- 140473446: large subunit 28S/25S ribosomal RNA [K01982]
- 140473460: large subunit 28S/25S ribosomal RNA [K01982]
- 140473494: large subunit 28S/25S ribosomal RNA [K01982]
- 140473505: large subunit 28S/25S ribosomal RNA [K01982]
- 140473515: large subunit 28S/25S ribosomal RNA [K01982]
- 140473516: large subunit 28S/25S ribosomal RNA [K01982]
- 140473526: large subunit 28S/25S ribosomal RNA [K01982]
- 140473527: large subunit 28S/25S ribosomal RNA [K01982]
- 140473528: large subunit 28S/25S ribosomal RNA [K01982]
- 140473529: large subunit 28S/25S ribosomal RNA [K01982]
- 140473537: large subunit 28S/25S ribosomal RNA [K01982]
- 140473542: large subunit 28S/25S ribosomal RNA [K01982]
- 140473549: large subunit 28S/25S ribosomal RNA [K01982]
- 140473550: large subunit 28S/25S ribosomal RNA [K01982]
- 140473552: large subunit 28S/25S ribosomal RNA [K01982]
- 140473560: large subunit 28S/25S ribosomal RNA [K01982]
- 140473561: large subunit 28S/25S ribosomal RNA [K01982]
- 140473572: large subunit 28S/25S ribosomal RNA [K01982]
- 140473573: large subunit 28S/25S ribosomal RNA [K01982]
- 140473584: large subunit 28S/25S ribosomal RNA [K01982]
- 140473585: large subunit 28S/25S ribosomal RNA [K01982]
- 140473595: large subunit 28S/25S ribosomal RNA [K01982]
- 140473596: large subunit 28S/25S ribosomal RNA [K01982]
- 140473608: large subunit 28S/25S ribosomal RNA [K01982]
- 140473611: large subunit 28S/25S ribosomal RNA [K01982]
- 140473612: large subunit 28S/25S ribosomal RNA [K01982]
- 140473623: large subunit 28S/25S ribosomal RNA [K01982]
- 140473624: large subunit 28S/25S ribosomal RNA [K01982]
- 140473633: large subunit 28S/25S ribosomal RNA [K01982]
- 140473634: large subunit 28S/25S ribosomal RNA [K01982]
- 140473643: large subunit 28S/25S ribosomal RNA [K01982]
- 140473644: large subunit 28S/25S ribosomal RNA [K01982]
- 140473653: large subunit 28S/25S ribosomal RNA [K01982]
- 140473654: large subunit 28S/25S ribosomal RNA [K01982]
- 140473672: large subunit 28S/25S ribosomal RNA [K01982]
- 140473673: large subunit 28S/25S ribosomal RNA [K01982]
- 140473674: large subunit 28S/25S ribosomal RNA [K01982]
- 140473682: large subunit 28S/25S ribosomal RNA [K01982]
- 140473683: large subunit 28S/25S ribosomal RNA [K01982]
- 140473695: large subunit 28S/25S ribosomal RNA [K01982]
- 140473696: large subunit 28S/25S ribosomal RNA [K01982]
- 140473698: large subunit 28S/25S ribosomal RNA [K01982]
- 140473714: large subunit 28S/25S ribosomal RNA [K01982]
- 140473720: large subunit 28S/25S ribosomal RNA [K01982]
- 140473721: large subunit 28S/25S ribosomal RNA [K01982]
- 140473729: large subunit 28S/25S ribosomal RNA [K01982]
- 140473730: large subunit 28S/25S ribosomal RNA [K01982]
- 140473743: large subunit 28S/25S ribosomal RNA [K01982]
- 140473744: large subunit 28S/25S ribosomal RNA [K01982]
- 140473750: large subunit 28S/25S ribosomal RNA [K01982]
- 140473751: large subunit 28S/25S ribosomal RNA [K01982]
- 140473752: large subunit 28S/25S ribosomal RNA [K01982]
- 140473759: large subunit 28S/25S ribosomal RNA [K01982]
- 140473760: large subunit 28S/25S ribosomal RNA [K01982]
- 140473768: large subunit 28S/25S ribosomal RNA [K01982]
- 140473770: large subunit 28S/25S ribosomal RNA [K01982]
- 140473775: large subunit 28S/25S ribosomal RNA [K01982]
- 140473776: large subunit 28S/25S ribosomal RNA [K01982]
- 140473784: large subunit 28S/25S ribosomal RNA [K01982]
- 140473785: large subunit 28S/25S ribosomal RNA [K01982]
- 140473795: large subunit 28S/25S ribosomal RNA [K01982]
- 140473796: large subunit 28S/25S ribosomal RNA [K01982]
- 140473805: large subunit 28S/25S ribosomal RNA [K01982]
- 140473815: large subunit 28S/25S ribosomal RNA [K01982]
- 140473816: large subunit 28S/25S ribosomal RNA [K01982]
- 140473826: large subunit 28S/25S ribosomal RNA [K01982]
- 140473827: large subunit 28S/25S ribosomal RNA [K01982]
- 140473835: large subunit 28S/25S ribosomal RNA [K01982]
- 140473836: large subunit 28S/25S ribosomal RNA [K01982]
- 140473837: large subunit 28S/25S ribosomal RNA [K01982]
- 140473849: large subunit 28S/25S ribosomal RNA [K01982]
- 140473850: large subunit 28S/25S ribosomal RNA [K01982]
- 140473852: large subunit 28S/25S ribosomal RNA [K01982]
- 140473865: large subunit 28S/25S ribosomal RNA [K01982]
- 140473866: large subunit 28S/25S ribosomal RNA [K01982]
- 140473867: large subunit 28S/25S ribosomal RNA [K01982]
- 140473881: large subunit 28S/25S ribosomal RNA [K01982]
- 140473886: large subunit 28S/25S ribosomal RNA [K01982]
- 140473892: large subunit 28S/25S ribosomal RNA [K01982]
- 140473893: large subunit 28S/25S ribosomal RNA [K01982]
- 140473944: large subunit 28S/25S ribosomal RNA [K01982]
- 140473945: large subunit 28S/25S ribosomal RNA [K01982]
- 140473953: large subunit 28S/25S ribosomal RNA [K01982]
- 140473954: large subunit 28S/25S ribosomal RNA [K01982]
- 140473955: large subunit 28S/25S ribosomal RNA [K01982]
- 140473968: large subunit 28S/25S ribosomal RNA [K01982]
- 140473982: large subunit 28S/25S ribosomal RNA [K01982]
- 140473985: large subunit 28S/25S ribosomal RNA [K01982]
- 140473986: large subunit 28S/25S ribosomal RNA [K01982]
- 140473995: large subunit 28S/25S ribosomal RNA [K01982]
- 140473997: large subunit 28S/25S ribosomal RNA [K01982]
- 140474006: large subunit 28S/25S ribosomal RNA [K01982]
- 140474007: large subunit 28S/25S ribosomal RNA [K01982]
- 140474014: large subunit 28S/25S ribosomal RNA [K01982]
- 140474015: large subunit 28S/25S ribosomal RNA [K01982]
- 140474021: large subunit 28S/25S ribosomal RNA [K01982]
- 140474022: large subunit 28S/25S ribosomal RNA [K01982]
- 140474029: large subunit 28S/25S ribosomal RNA [K01982]
- 140474030: large subunit 28S/25S ribosomal RNA [K01982]
- 140474034: large subunit 28S/25S ribosomal RNA [K01982]
- 140474062: large subunit 28S/25S ribosomal RNA [K01982]
- 140474063: large subunit 28S/25S ribosomal RNA [K01982]
- 140474070: large subunit 28S/25S ribosomal RNA [K01982]

The pathway described above: Ribosome - Chiloscyllium punctatum (brownbanded bambooshark)
KEGG pathway cpun03010
